Central Metabolism in Bradyrhizobium oligotrophicum S58
Subsystem of EMBL GEMs Bradyrhizobium oligotrophicum S58, a genome-scale metabolic model of Bradyrhizobium oligotrophicum S58. It holds 6 reactions and 11 genes.
The model file names no subsystems; reactions are grouped by the subsystem or pathway that their identifiers have in BiGG, VMH, KEGG or MetaCyc, so a group may be only a fragment of its pathway.

reaction | equation | compartment | EC | gene rule | PMID
Glycerol-3-phosphate dehydrogenase (FAD) | FAD + Glycerol 3-phosphate → Dihydroxyacetone phosphate + FADH2 | cytosol | 1.1.99.5 | S58_RS14130 [WP_015666005_1] | -
Gamma-hydroxybutyrate dehydrogenase (NADPH) | H+ + NADPH + Succinic semialdehyde ⇌ Gamma-hydroxybutyrate + NADP+ | cytosol | 1.1.1.-, 1.1.1. | S58_RS17960 [WP_015666777_1] | -
Inositol 2-dehydrogenase | Myo-Inositol + NAD+ → H+ + NADH + 2-Inosose | cytosol | 1.1.1.18 | S58_RS12445 [WP_015665668_1] or S58_RS18205 [WP_015666825_1] | -
3-oxoacid CoA-transferase (Succinyl-CoA: acetoacetate) | Acetoacetate + Succinyl-CoA → Acetoacetyl-CoA + Succinate | cytosol | 2.8.3.5 | S58_RS06575 [WP_015664476_1] or S58_RS06580 [WP_015664477_1] or (S58_RS06575 [WP_015664476_1] and S58_RS06580 [WP_015664477_1]) | -
Pyruvate,phosphate dikinase. | ATP + Phosphate + Pyruvate → AMP + H+ + Phosphoenolpyruvate + Diphosphate | cytosol | 2.7.9.1 | ppdK [WP_015668565_1] or S58_RS27070 [WP_015668592_1] | -
Ribulose-bisphosphate carboxylase | CO2 + H2O + D-Ribulose 1,5-bisphosphate → 2 3-Phospho-D-glycerate + 2 H+ | cytosol | 4.1.1.39 | S58_RS33170 [WP_015669814_1] or (S58_RS28795 [WP_015668941_1] and S58_RS28800 [WP_015668942_1]) | -